Organism: Roseovarius nubinhibens ISM. Proteins placed by automatic annotation (unreviewed entries).

Member: acyl phosphate:glycerol-3-phosphate acyltransferase (EC 2.3.1.275). Genes: plsY (ISM_09716, A3SQI1)
  an acyl phosphate + sn-glycerol 3-phosphate = a 1-acyl-sn-glycero-3-phosphate + phosphate [RHEA:34075]
Member: phosphate acyltransferase (EC 2.3.1.274). Genes: plsX (ISM_16380, A3SPS0)
  a fatty acyl-[ACP] + phosphate = an acyl phosphate + holo-[ACP] [RHEA:42292]

Pathway: phospholipid metabolism (lipid metabolism) in Roseovarius nubinhibens ISM.
